UDP-alpha-D-glucuronate biosynthesis in Saccharolobus solfataricus P2

Class: Nucleotide-sugar biosynthesis. Proteins placed by automatic annotation (unreviewed entries).

Sub-pathway: UDP-alpha-D-glucuronate from UDP-alpha-D-glucose
Step 1 of 1: UDP-glucose 6-dehydrogenase (EC 1.1.1.22). Genes: ugd (SSO0810, Q7LXG4)
  UDP-alpha-D-glucose + 2 NAD(+) + H2O = UDP-alpha-D-glucuronate + 2 NADH + 3 H(+) [RHEA:23596]
